Organism: Brevibacillus panacihumi W25. Proteins placed by automatic annotation (unreviewed entries).

Sub-pathway: heme O from protoheme
Step 1 of 1: heme o synthase (EC 2.5.1.141). Genes: ctaB (T458_23265, V6M5U9), ctaB (T458_14350, V6M7A8)
  heme b + (2E,6E)-farnesyl diphosphate + H2O = Fe(II)-heme o + diphosphate [RHEA:28070]

Pathway: heme O biosynthesis (porphyrin-containing compound metabolism) in Brevibacillus panacihumi W25.
